# Ubiquinone and other terpenoid-quinone biosynthesis - Bacteroides finegoldii
KEGG pathway bfin00130
Organism: Bacteroides finegoldii (Prokaryotes > Bacteria > Bacteroidota > Bacteroides)
Projected from a reference pathway through KEGG orthologs, so not all of it need apply to this organism.
Only part of this genome's gene assignments is listed here.
Class: Metabolism > Metabolism of cofactors and vitamins

Reactions
2-Succinylbenzoate => 2-Succinylbenzoyl-CoA. ATP + 2-Succinylbenzoate + CoA <=> AMP + Diphosphate + 2-Succinylbenzoyl-CoA (R04030, EC 6.2.1.26). Catalysed by o-succinylbenzoate---CoA ligase: BFINE_48140.
2-Methoxy-6-all-trans-polyprenyl-1,4-benzoquinol => 5-Methoxy-2-methyl-3-(all-trans-polyprenyl)benzene-1,4-diol. S-Adenosyl-L-methionine + 2-Methoxy-6-all-trans-polyprenyl-1,4-benzoquinol <=> S-Adenosyl-L-homocysteine + 5-Methoxy-2-methyl-3-(all-trans-polyprenyl)benzene-1,4-diol (R09737, EC 2.1.1.201). Catalysed by demethylmenaquinone methyltransferase / 2-methoxy-6-polyprenyl-1,4-benzoquinol methylase: menG (BFINE_24050).
Demethylmenaquinol => Menaquinol. Demethylmenaquinol + S-Adenosyl-L-methionine <=> Menaquinol + S-Adenosyl-L-homocysteine (R09736, EC 2.1.1.163). Catalysed by demethylmenaquinone methyltransferase / 2-methoxy-6-polyprenyl-1,4-benzoquinol methylase: menG.
2-Polyprenyl-6-methoxy-1,4-benzoquinone + S-Adenosyl-L-methionine <=> 2-Polyprenyl-3-methyl-6-methoxy-1,4-benzoquinone + S-Adenosyl-L-homocysteine (R08774). Catalysed by demethylmenaquinone methyltransferase / 2-methoxy-6-polyprenyl-1,4-benzoquinol methylase: menG.
